Organism: Chondrus crispus
Source: MapMan bin assignment (Mercator4 X4, Ensembl Plants 39)

Genes assigned to this bin (1):
- CHC_T00009300001 (SNF1-related serine threonine protein kinase catalytic subunit alpha KIN10)

MapMan bin: Protein modification > phosphorylation > CAMK kinase superfamily > SNF1-related SnRK1 kinase complex > alpha-type catalytic subunit
Identifier: 18.8.5.1.1
Parent bin: Protein modification > phosphorylation > CAMK kinase superfamily > SNF1-related SnRK1 kinase complex
